# Nitrogen metabolism - Ruania alkalisoli
KEGG pathway halt00910
Organism: Ruania alkalisoli (Prokaryotes > Bacteria > Actinomycetota > Ruania)
The steps and any description are KEGG's general ones. This genome's genes are matched to them by orthology.
Class: Metabolism > Energy metabolism

Assimilatory nitrate reduction, nitrate => ammonia (module M00531, partly present)
1) Nitrate <=> Nitrite. Nitrite + Acceptor + H2O <=> Nitrate + Reduced acceptor (R00798, EC 1.7.99.-). Catalysed by assimilatory nitrate reductase electron transfer subunit: IM660_07085; assimilatory nitrate reductase catalytic subunit: IM660_07080.
2) Nitrite => Ammonia. Ammonia + 3 NAD+ + 2 H2O <=> Nitrite + 3 NADH + 3 H+ (R00787, EC 1.7.1.15). Catalysed by nitrite reductase (NADH) large subunit: nirB (IM660_07090); nitrite reductase (NADH) small subunit: nirD (IM660_07095).

Further reactions
Ammonia => L-Glutamine. ATP + L-Glutamate + Ammonia <=> ADP + Orthophosphate + L-Glutamine (R00253, EC 6.3.1.2). Catalysed by glutamine synthetase: glnA (IM660_10595), glnA (IM660_10685).
L-Glutamate <=> Ammonia. L-Glutamate + NAD+ + H2O <=> 2-Oxoglutarate + Ammonia + NADH + H+ (R00243, EC 1.4.1.2, 1.4.1.3). Catalysed by glutamate dehydrogenase (NAD(P)+): IM660_06610; glutamate dehydrogenase: IM660_01795.
L-Glutamate <=> Ammonia. L-Glutamate + NADP+ + H2O <=> 2-Oxoglutarate + Ammonia + NADPH + H+ (R00248, EC 1.4.1.13, 1.4.1.3, 1.4.1.4). Catalysed by glutamate dehydrogenase (NAD(P)+): IM660_06610; glutamate dehydrogenase (NADP+): gdhA (IM660_09405); glutamate synthase (NADPH) large chain: gltB (IM660_08925); glutamate synthase (NADPH) small chain: IM660_08930.
L-Glutamine => L-Glutamate. 2 L-Glutamate + NADP+ <=> L-Glutamine + 2-Oxoglutarate + NADPH + H+ (R00114, EC 1.4.1.13). Catalysed by glutamate synthase (NADPH) large chain: gltB; glutamate synthase (NADPH) small chain: IM660_08930.
CO2 => HCO3-. HCO3- + H+ <=> CO2 + H2O (R10092, EC 4.2.1.1). Catalysed by carbonic anhydrase: IM660_14675.

Other genes on the map
IM660_07075: MFS transporter [K02575]
